ecModel_batch_curated (Yeast-Species-GEMs, ec_Eremothecium_sinecaudum_GEM): Mitophagy - yeast
Organism: Eremothecium sinecaudum
16 reactions and 1 gene.

1. PI 4-P 5-kinase (1-16:0, 2-16:1), nucleus (r_2860), EC 2.7.1.68
   ATP + 1-phosphatidyl-1D-myo-inositol 4-phosphate (1-16:0, 2-16:1) -> ADP + H+ + 1-phosphatidyl-1D-myo-inositol 4,5-bisphosphate (1-16:0, 2-16:1)  (nucleus)
   Genes: MSS4

2. PI 4-P 5-kinase (1-16:1, 2-16:1), nucleus (r_2861), EC 2.7.1.68
   ATP + 1-phosphatidyl-1D-myo-inositol 4-phosphate (1-16:1, 2-16:1) -> ADP + H+ + 1-phosphatidyl-1D-myo-inositol 4,5-bisphosphate (1-16:1, 2-16:1)  (nucleus)
   Genes: MSS4

3. PI 4-P 5-kinase (1-18:0, 2-16:1), nucleus (r_2862), EC 2.7.1.68
   ATP + 1-phosphatidyl-1D-myo-inositol 4-phosphate (1-18:0, 2-16:1) -> ADP + H+ + 1-phosphatidyl-1D-myo-inositol 4,5-bisphosphate (1-18:0, 2-16:1)  (nucleus)
   Genes: MSS4

4. PI 4-P 5-kinase (1-18:1, 2-16:1), nucleus (r_2863), EC 2.7.1.68
   ATP + 1-phosphatidyl-1D-myo-inositol 4-phosphate (1-18:1, 2-16:1) -> ADP + H+ + 1-phosphatidyl-1D-myo-inositol 4,5-bisphosphate (1-18:1, 2-16:1)  (nucleus)
   Genes: MSS4

5. PI 4-P 5-kinase (1-16:0, 2-18:1), nucleus (r_2864), EC 2.7.1.68
   ATP + 1-phosphatidyl-1D-myo-inositol 4-phosphate (1-16:0, 2-18:1) -> ADP + H+ + 1-phosphatidyl-1D-myo-inositol 4,5-bisphosphate (1-16:0, 2-18:1)  (nucleus)
   Genes: MSS4

6. PI 4-P 5-kinase (1-16:1, 2-18:1), nucleus (r_2865), EC 2.7.1.68
   ATP + 1-phosphatidyl-1D-myo-inositol 4-phosphate (1-16:1, 2-18:1) -> ADP + H+ + 1-phosphatidyl-1D-myo-inositol 4,5-bisphosphate (1-16:1, 2-18:1)  (nucleus)
   Genes: MSS4

7. PI 4-P 5-kinase (1-18:0, 2-18:1), nucleus (r_2866), EC 2.7.1.68
   ATP + 1-phosphatidyl-1D-myo-inositol 4-phosphate (1-18:0, 2-18:1) -> ADP + H+ + 1-phosphatidyl-1D-myo-inositol 4,5-bisphosphate (1-18:0, 2-18:1)  (nucleus)
   Genes: MSS4

8. PI 4-P 5-kinase (1-18:1, 2-18:1), nucleus (r_2867), EC 2.7.1.68
   ATP + 1-phosphatidyl-1D-myo-inositol 4-phosphate (1-18:1, 2-18:1) -> ADP + H+ + 1-phosphatidyl-1D-myo-inositol 4,5-bisphosphate (1-18:1, 2-18:1)  (nucleus)
   Genes: MSS4

9. PI 4-P 5-kinase (1-16:0, 2-16:1), cell envelope (r_2868), EC 2.7.1.68
   ATP + 1-phosphatidyl-1D-myo-inositol 4-phosphate (1-16:0, 2-16:1) -> H+ + ADP + 1-phosphatidyl-1D-myo-inositol 4,5-bisphosphate (1-16:0, 2-16:1)  (cell envelope)
   Genes: MSS4

10. PI 4-P 5-kinase (1-16:1, 2-16:1), cell envelope (r_2869), EC 2.7.1.68
   ATP + 1-phosphatidyl-1D-myo-inositol 4-phosphate (1-16:1, 2-16:1) -> H+ + ADP + 1-phosphatidyl-1D-myo-inositol 4,5-bisphosphate (1-16:1, 2-16:1)  (cell envelope)
   Genes: MSS4

11. PI 4-P 5-kinase (1-18:0, 2-16:1), cell envelope (r_2870), EC 2.7.1.68
   ATP + 1-phosphatidyl-1D-myo-inositol 4-phosphate (1-18:0, 2-16:1) -> H+ + ADP + 1-phosphatidyl-1D-myo-inositol 4,5-bisphosphate (1-18:0, 2-16:1)  (cell envelope)
   Genes: MSS4

12. PI 4-P 5-kinase (1-18:1, 2-16:1), cell envelope (r_2871), EC 2.7.1.68
   ATP + 1-phosphatidyl-1D-myo-inositol 4-phosphate (1-18:1, 2-16:1) -> H+ + ADP + 1-phosphatidyl-1D-myo-inositol 4,5-bisphosphate (1-18:1, 2-16:1)  (cell envelope)
   Genes: MSS4

13. PI 4-P 5-kinase (1-16:0, 2-18:1), cell envelope (r_2872), EC 2.7.1.68
   ATP + 1-phosphatidyl-1D-myo-inositol 4-phosphate (1-16:0, 2-18:1) -> H+ + ADP + 1-phosphatidyl-1D-myo-inositol 4,5-bisphosphate (1-16:0, 2-18:1)  (cell envelope)
   Genes: MSS4

14. PI 4-P 5-kinase (1-16:1, 2-18:1), cell envelope (r_2873), EC 2.7.1.68
   ATP + 1-phosphatidyl-1D-myo-inositol 4-phosphate (1-16:1, 2-18:1) -> H+ + ADP + 1-phosphatidyl-1D-myo-inositol 4,5-bisphosphate (1-16:1, 2-18:1)  (cell envelope)
   Genes: MSS4

15. PI 4-P 5-kinase (1-18:0, 2-18:1), cell envelope (r_2874), EC 2.7.1.68
   ATP + 1-phosphatidyl-1D-myo-inositol 4-phosphate (1-18:0, 2-18:1) -> H+ + ADP + 1-phosphatidyl-1D-myo-inositol 4,5-bisphosphate (1-18:0, 2-18:1)  (cell envelope)
   Genes: MSS4

16. PI 4-P 5-kinase (1-18:1, 2-18:1), cell envelope (r_2875), EC 2.7.1.68
   ATP + 1-phosphatidyl-1D-myo-inositol 4-phosphate (1-18:1, 2-18:1) -> H+ + ADP + 1-phosphatidyl-1D-myo-inositol 4,5-bisphosphate (1-18:1, 2-18:1)  (cell envelope)
   Genes: MSS4